Lipoprotein biosynthesis (N-acyl transfer) in Kosakonia oryziphila

Class: Protein modification. Proteins placed by automatic annotation (unreviewed entries).

Member: apolipoprotein N-acyltransferase (EC 2.3.1.269). Genes: lnt (GA0061070_100327, A0A1C3ZWU2)
  N-terminal S-1,2-diacyl-sn-glyceryl-L-cysteinyl-[lipoprotein] + a glycerophospholipid = N-acyl-S-1,2-diacyl-sn-glyceryl-L-cysteinyl-[lipoprotein] + a 2-acyl-sn-glycero-3-phospholipid + H(+) [RHEA:48228]
